Response to heavy metals

Organism: Zea mays
Source: Plant Reactome R-ZMA-9618278; GO: response to abiotic stimulus (GO:0009628)

Inferred computationally, by protein orthology, from the curated rice pathway; names of forms and residue numbers follow that pathway's proteins.

Part of: Responses to stimuli: abiotic stimuli and stresses
Child pathways:
- Arsenic uptake and detoxification
- Response to Aluminum stress

Participating genes (sub-pathways included) (22): LOC100192638, LOC100280464, LOC100285409, LOC100286314, LOC100286331, LOC100322876, LOC100502537, LOC103626569, LOC103645927, LOC103647293, LOC103647319, LOC109941001, NIP1-1, NIP2-1, NIP2-2, NIP2-3, NIP3-1, PIP2-6, ZmLsi2, pht1, pht2, pht3